NEGR1
Organism: Equus caballus

Ligands in cell-cell communication lists:
NEGR1: listed by ConnectomeDB2025; inferred from the human pair; PMID 30956130